# Nme2
Organism: Mus musculus (translated from human by orthology)
Identifier: Q01768
Protein name: Nucleoside diphosphate kinase B

Regulation collected from pathway and interaction resources:
- Nme2 (Nucleoside diphosphate kinase B) activates Nme2 [BioGRID, HINT, HPRD, HPRD-phos, Lit-BM-17, SIGNOR, iPTMnet; PMID 38096103, 7658474, 19435876, 33961781, 8747457, 8245015, 1851158, 21988832, 8132589]
- Signalling regulators without a cited paper, each acts on Nme2: Cdk1 [PhosphoSite, iPTMnet, phosphoELM]
- Signalling regulators without a cited paper, each activates Nme2: Max, Myc [Wang]
- Myc (Myc proto-oncogene protein) induces transcription of Nme2 [DoRothEA-A, ENCODE-proximal, ExTRI, GEREDB, HTRIdb, RegNetwork, TFactS, TRED, DoRothEA confidence A; PMID 11960382, 14519204, 15530864, 18414489, 19435876]
- Phosphorylation at Ser44 by Nme2 [HPRD, KEA, PhosphoSite, SIGNOR, phosphoELM; PMID 8245015]
- Phosphorylation at Thr94 by Cdk1 [PhosphoSite, phosphoELM]
- Phosphorylation at His118 by Nme2 [HPRD, KEA, PhosphoSite, SIGNOR; PMID 1851158, 8132589]
- Phosphorylation at Ser120 by Cdk1 [PhosphoSite]
- Binding partners, no direction known: Itgb1bp1 [IntAct, Lit-BM-17; PMID 11919189]; Nme1 [HINT, IntAct, Lit-BM-17, SPIKE; PMID 17314099, 33961781, 21988832]; Nme3 [HINT, HPRD, Lit-BM-17, SPIKE; PMID 33961781, 11042679, 16169070, 16713569]; Nme4 [HINT, IntAct, Lit-BM-17; PMID 27499296, 33961781, 21988832]; Rhob [InnateDB, SPIKE; PMID 19637314]; Rora [HPRD, SPIKE; PMID 8858107, 16713569]; Tbxa2r [HPRD, Lit-BM-17; PMID 14976202]